Pathway: Aminoacyl-tRNA biosynthesis - Terrirhizobium terrae
KEGG pathway asit00970
Organism: Terrirhizobium terrae (Prokaryotes > Bacteria > Alphaproteobacteria > Terrirhizobium)
The steps and any description are KEGG's general ones. This genome's genes are matched to them by orthology.
Class: Genetic Information Processing > Translation

## Reactions
- L-Tyrosine => L-Tyrosyl-tRNA(Tyr). ATP + L-Tyrosine + tRNA(Tyr) <=> AMP + Diphosphate + L-Tyrosyl-tRNA(Tyr) (R02918, EC 6.1.1.1). Catalysed by tyrosyl-tRNA synthetase: tyrS (N7E02_26195).
- L-Asparaginyl-tRNA(Asn) => L-Aspartyl-tRNA(Asn). L-Asparaginyl-tRNA(Asn) + L-Glutamate + Orthophosphate + ADP <=> L-Aspartyl-tRNA(Asn) + L-Glutamine + ATP + H2O (R04212, EC 6.3.5.6). Catalysed by aspartyl-tRNA(Asn)/glutamyl-tRNA(Gln) amidotransferase subunit B: gatB (N7E02_23700); aspartyl-tRNA(Asn)/glutamyl-tRNA(Gln) amidotransferase subunit C: gatC (N7E02_23665).
- Glutaminyl-tRNA => L-Glutamyl-tRNA(Gln). Glutaminyl-tRNA + L-Glutamate + Orthophosphate + ADP <=> L-Glutamyl-tRNA(Gln) + L-Glutamine + ATP + H2O (R03905, EC 6.3.5.7). Catalysed by aspartyl-tRNA(Asn)/glutamyl-tRNA(Gln) amidotransferase subunit B: gatB; aspartyl-tRNA(Asn)/glutamyl-tRNA(Gln) amidotransferase subunit C: gatC.
- Glycine => Glycyl-tRNA(Gly). ATP + Glycine + tRNA(Gly) <=> AMP + Diphosphate + Glycyl-tRNA(Gly) (R03654, EC 6.1.1.14). Catalysed by glycyl-tRNA synthetase alpha chain: N7E02_19995; glycyl-tRNA synthetase beta chain: glyS (N7E02_20010).
- L-Lysine => L-Lysyl-tRNA. ATP + L-Lysine + tRNA(Lys) <=> AMP + Diphosphate + L-Lysyl-tRNA (R03658, EC 6.1.1.6). Catalysed by lysyl-tRNA synthetase, class II: lysS (N7E02_10200).
- L-Methionine => L-Methionyl-tRNA. ATP + L-Methionine + tRNA(Met) <=> AMP + Diphosphate + L-Methionyl-tRNA (R03659, EC 6.1.1.10). Catalysed by methionyl-tRNA synthetase: metG (N7E02_25330).
- L-Phenylalanine => L-Phenylalanyl-tRNA(Phe). ATP + L-Phenylalanine + tRNA(Phe) <=> AMP + Diphosphate + L-Phenylalanyl-tRNA(Phe) (R03660, EC 6.1.1.20). Catalysed by phenylalanyl-tRNA synthetase alpha chain: pheS (N7E02_17180); phenylalanyl-tRNA synthetase beta chain: pheT (N7E02_17210).
- L-Proline => L-Prolyl-tRNA(Pro). ATP + L-Proline + tRNA(Pro) <=> AMP + Diphosphate + L-Prolyl-tRNA(Pro) (R03661, EC 6.1.1.15). Catalysed by prolyl-tRNA synthetase: N7E02_23495.
- L-Threonine => L-Threonyl-tRNA(Thr). ATP + L-Threonine + tRNA(Thr) <=> AMP + Diphosphate + L-Threonyl-tRNA(Thr) (R03663, EC 6.1.1.3). Catalysed by threonyl-tRNA synthetase: thrS (N7E02_25505).
- L-Tryptophan => L-Tryptophanyl-tRNA(Trp). ATP + L-Tryptophan + tRNA(Trp) <=> AMP + Diphosphate + L-Tryptophanyl-tRNA(Trp) (R03664, EC 6.1.1.2). Catalysed by tryptophanyl-tRNA synthetase: trpS (N7E02_17870).
- L-Aspartate => L-Aspartyl-tRNA(Asp). tRNA(Asp) + L-Aspartate + ATP <=> L-Aspartyl-tRNA(Asp) + Diphosphate + AMP (R05577, EC 6.1.1.12). Catalysed by aspartyl-tRNA synthetase: aspS (N7E02_22790).
- L-Seryl-tRNA(Sec) => L-Selenocysteinyl-tRNA(Sec). L-Seryl-tRNA(Sec) + Selenophosphoric acid <=> L-Selenocysteinyl-tRNA(Sec) + Orthophosphate (R08219, EC 2.9.1.1). Catalysed by L-seryl-tRNA(Ser) seleniumtransferase: selA (N7E02_03470).

## Other genes on the map
- N7E02_07750: tRNA-Ala [K14218]
- N7E02_12195: tRNA-Ala [K14218]
- N7E02_14370: tRNA-Ala [K14218]
- N7E02_15435: tRNA-Ala [K14218]
- N7E02_16055: tRNA-Ala [K14218]
- N7E02_07970: tRNA-Arg [K14219]
- N7E02_12750: tRNA-Arg [K14219]
- N7E02_18085: tRNA-Arg [K14219]
- N7E02_27270: tRNA-Arg [K14219]
- N7E02_24420: tRNA-Asn [K14220]
- N7E02_23395: tRNA-Asp [K14221]
- N7E02_23400: tRNA-Asp [K14221]
- N7E02_24440: tRNA-Cys [K14222]
- N7E02_19490: tRNA-Gln [K14223]
- N7E02_20540: tRNA-Gln [K14223]
- N7E02_24810: tRNA-Glu [K14224]
- N7E02_24815: tRNA-Glu [K14224]
- N7E02_24820: tRNA-Glu [K14224]
- N7E02_13495: tRNA-Gly [K14225]
- N7E02_18275: tRNA-Gly [K14225]
- N7E02_23820: tRNA-Gly [K14225]
- N7E02_19240: tRNA-His [K14226]
- N7E02_07755: tRNA-Ile [K14227]
- N7E02_12200: tRNA-Ile [K14227]
- N7E02_14375: tRNA-Ile [K14227]
- N7E02_15430: tRNA-Ile [K14227]
- N7E02_12375: tRNA-Leu [K14228]
- N7E02_17010: tRNA-Leu [K14228]
- N7E02_24285: tRNA-Leu [K14228]
- N7E02_24605: tRNA-Leu [K14228]
- N7E02_25640: tRNA-Leu [K14228]
- N7E02_24940: tRNA-Lys [K14229]
- N7E02_25090: tRNA-Lys [K14229]
- N7E02_07735: tRNA-Met [K14230]
- N7E02_08890: tRNA-Met [K14230]
- N7E02_12180: tRNA-Met [K14230]
- N7E02_14355: tRNA-Met [K14230]
- N7E02_15450: tRNA-Met [K14230]
- N7E02_28005: tRNA-Ile [K14230]
- N7E02_18750: tRNA-Phe [K14231]
- N7E02_20550: tRNA-Pro [K14232]
- N7E02_22975: tRNA-Pro [K14232]
- N7E02_24845: tRNA-Pro [K14232]
- N7E02_14880: tRNA-Ser [K14233]
- N7E02_16810: tRNA-Ser [K14233]
- N7E02_21995: tRNA-Ser [K14233]
- N7E02_25355: tRNA-Ser [K14233]
- N7E02_18170: tRNA-Thr [K14234]
- N7E02_18695: tRNA-Thr [K14234]
- N7E02_23780: tRNA-Thr [K14234]
- N7E02_23845: tRNA-Trp [K14235]
- N7E02_23815: tRNA-Tyr [K14236]
- N7E02_09605: tRNA-Val [K14237]
- N7E02_23390: tRNA-Val [K14237]
- N7E02_03495: tRNA-Sec [K14238]
